Betaine biosynthesis via choline pathway in Pseudomonas orientalis

Class: Amine and polyamine biosynthesis. Proteins placed by automatic annotation (unreviewed entries).

Sub-pathway: betaine from betaine aldehyde
Step 1 of 1: betaine-aldehyde dehydrogenase (EC 1.2.1.8); choline dehydrogenase (EC 1.1.99.1). Genes: betA (SAMN04490197_3231, A0A1H2G4Q4)
  betaine aldehyde + NAD(+) + H2O = glycine betaine + NADH + 2 H(+) [RHEA:15305]
  choline + A = betaine aldehyde + AH2 [RHEA:17433]
Step 1 of 1: betaine-aldehyde dehydrogenase (EC 1.2.1.8). Genes: betB (SAMN04490197_3230, A0A1H2G3V3)
  betaine aldehyde + NAD(+) + H2O = glycine betaine + NADH + 2 H(+) [RHEA:15305]
  betaine aldehyde + NADP(+) + H2O = glycine betaine + NADPH + 2 H(+) [RHEA:30067]

Not placed at a step:
Other members. Genes: betI (SAMN04490197_3229, A0A0R2ZYB3)
